Base excision repair - Olsenella sp. oral taxon 807
KEGG pathway olo03410
Organism: Olsenella sp. oral taxon 807 (Prokaryotes > Bacteria > Actinomycetota > Olsenella)
Projected from a reference pathway through KEGG orthologs, so not all of it need apply to this organism.
Class: Genetic Information Processing > Replication and repair

## Genes
  ADJ70_02520: endonuclease III [K10773; EC 3.2.2.-, 4.2.99.18]
  ADJ70_05115: adenine glycosylase [K03575; EC 3.2.2.31]
  ADJ70_06980: DNA polymerase [K21929; EC 3.2.2.27]
  ADJ70_03730: exodeoxyribonuclease III [K01142; EC 3.1.11.2]
  ADJ70_10380: DNA polymerase I [K02335; EC 2.7.7.7]
  ADJ70_08875: single-stranded DNA exonuclease RecJ [K07462; EC 3.1.-.-]
  ADJ70_04755: DNA ligase [K01972; EC 6.5.1.2]
